Pathway: Glycine, serine and threonine metabolism - Paenibacillus graminis
KEGG pathway pgm00260
Organism: Paenibacillus graminis (Prokaryotes > Bacteria > Bacilli > Paenibacillus)
Genes are placed on KEGG's reference pathway by orthology. The organism may not use every step.
Class: Metabolism > Amino acid metabolism

## Threonine biosynthesis, aspartate => homoserine => threonine (module M00018, complete in this genome)
Step 1: L-Aspartate => 4-Phospho-L-aspartate. ATP + L-Aspartate <=> ADP + 4-Phospho-L-aspartate (R00480, EC 2.7.2.4). Catalysed by aspartate kinase: PGRAT_18330, PGRAT_21850.
Step 2: 4-Phospho-L-aspartate => L-Aspartate 4-semialdehyde. L-Aspartate 4-semialdehyde + Orthophosphate + NADP+ <=> 4-Phospho-L-aspartate + NADPH + H+ (R02291, EC 1.2.1.11). Catalysed by aspartate-semialdehyde dehydrogenase: PGRAT_13970.
Step 3: L-Aspartate 4-semialdehyde <=> L-Homoserine. L-Homoserine + NAD+ <=> L-Aspartate 4-semialdehyde + NADH + H+ (R01773, EC 1.1.1.3). Catalysed by homoserine dehydrogenase: PGRAT_25655. Alternatively: L-Homoserine + NADP+ <=> L-Aspartate 4-semialdehyde + NADPH + H+ (R01775, EC 1.1.1.3). Catalysed by homoserine dehydrogenase: PGRAT_25655.
Step 4: L-Homoserine => O-Phospho-L-homoserine. ATP + L-Homoserine <=> ADP + O-Phospho-L-homoserine (R01771, EC 2.7.1.39). Catalysed by homoserine kinase: PGRAT_25650.
Step 5: O-Phospho-L-homoserine => L-Threonine. O-Phospho-L-homoserine + H2O <=> L-Threonine + Orthophosphate (R01466, EC 4.2.3.1). Catalysed by threonine synthase: PGRAT_04950.

## Serine biosynthesis, glycerate-3P => serine (module M00020, complete in this genome)
Step 1: 3-Phospho-D-glycerate <=> 3-Phosphonooxypyruvate. 3-Phospho-D-glycerate + NAD+ <=> 3-Phosphonooxypyruvate + NADH + H+ (R01513, EC 1.1.1.95). Catalysed by D-3-phosphoglycerate dehydrogenase / 2-oxoglutarate reductase: PGRAT_21035.
Step 2: 3-Phosphonooxypyruvate <=> O-Phospho-L-serine. O-Phospho-L-serine + 2-Oxoglutarate <=> 3-Phosphonooxypyruvate + L-Glutamate (R04173, EC 2.6.1.52). Catalysed by phosphoserine aminotransferase: PGRAT_10020.
Step 3: O-Phospho-L-serine => L-Serine. O-Phospho-L-serine + H2O <=> L-Serine + Orthophosphate (R00582, EC 3.1.3.3). Catalysed by phosphoserine phosphatase: PGRAT_17420.

## Glycine cleavage system (module M00621, complete in this genome)
Step 1: Glycine + Lipoylprotein <=> [Protein]-S8-aminomethyldihydrolipoyllysine + CO2 (R03425, EC 1.4.4.2). Catalysed by glycine cleavage system P protein (glycine dehydrogenase) subunit 1: PGRAT_29740; glycine cleavage system P protein (glycine dehydrogenase) subunit 2: PGRAT_29745.
Step 2: [Protein]-S8-aminomethyldihydrolipoyllysine + Tetrahydrofolate <=> Dihydrolipoylprotein + 5,10-Methylenetetrahydrofolate + Ammonia (R04125, EC 2.1.2.10). Catalysed by glycine cleavage system T protein (aminomethyltransferase): PGRAT_29735.
Step 3: Dihydrolipoylprotein => Lipoylprotein. Dihydrolipoylprotein + NAD+ <=> Lipoylprotein + NADH + H+ (R03815, EC 1.8.1.4). Catalysed by dihydrolipoyl dehydrogenase: PGRAT_17305, PGRAT_21625, PGRAT_22890.
Step 4: From the substrate of step 2: Glycine + Tetrahydrofolate => Ammonia + 5,10-Methylenetetrahydrofolate. Glycine + Tetrahydrofolate + NAD+ <=> 5,10-Methylenetetrahydrofolate + Ammonia + CO2 + NADH + H+ (R01221, EC 1.4.1.27). Catalysed by glycine cleavage system P protein (glycine dehydrogenase) subunit 1: PGRAT_29740; glycine cleavage system P protein (glycine dehydrogenase) subunit 2: PGRAT_29745; dihydrolipoyl dehydrogenase: PGRAT_17305, PGRAT_21625, PGRAT_22890; glycine cleavage system T protein (aminomethyltransferase): PGRAT_29735; glycine cleavage system H protein: PGRAT_29730.

## Further reactions
  Glycine <=> L-Serine. 5,10-Methylenetetrahydrofolate + Glycine + H2O <=> Tetrahydrofolate + L-Serine (R00945, EC 2.1.2.1). Catalysed by glycine hydroxymethyltransferase: PGRAT_30205.
  L-Serine => Pyruvate. L-Serine <=> Pyruvate + Ammonia (R00220, EC 4.3.1.17, 4.3.1.19). Catalysed by L-serine dehydratase: PGRAT_02580, PGRAT_02585, PGRAT_14865; threonine dehydratase: PGRAT_03840.
  L-2,4-Diaminobutanoate => 1,3-Diaminopropane. L-2,4-Diaminobutanoate <=> 1,3-Diaminopropane + CO2 (R07650, EC 4.1.1.86). Catalysed by L-2,4-diaminobutyrate decarboxylase: PGRAT_11420.
  Glycine <=> Glyoxylate. Glycine + 2-Oxoglutarate <=> Glyoxylate + L-Glutamate (R00372, EC 2.6.1.44). Catalysed by alanine-glyoxylate transaminase / (R)-3-amino-2-methylpropionate-pyruvate transaminase: PGRAT_02845.
  L-Threonine => 2-Oxobutanoate. L-Threonine <=> 2-Oxobutanoate + Ammonia (R00996, EC 4.3.1.19). Catalysed by threonine dehydratase: PGRAT_03840.
  L-Serine => Phosphatidylserine. CDP-diacylglycerol + L-Serine <=> CMP + Phosphatidylserine (R01800, EC 2.7.8.8). Catalysed by CDP-diacylglycerol---serine O-phosphatidyltransferase: PGRAT_29485.
  L-Serine => L-Tryptophan. L-Serine + Indoleglycerol phosphate <=> L-Tryptophan + D-Glyceraldehyde 3-phosphate + H2O (R02722, EC 4.2.1.20). Catalysed by tryptophan synthase alpha chain: PGRAT_20815; tryptophan synthase beta chain: PGRAT_20820.
  D-Glycerate => 2-Phospho-D-glycerate. D-Glycerate + ATP <=> 2-Phospho-D-glycerate + ADP (R08572, EC 2.7.1.165). Catalysed by glycerate 2-kinase: PGRAT_06620.
  2-Phospho-D-glycerate <=> 3-Phospho-D-glycerate (R01518, EC 5.4.2.11, 5.4.2.12). Catalysed by 2,3-bisphosphoglycerate-dependent phosphoglycerate mutase: PGRAT_06460, gpmA (PGRAT_26770); 2,3-bisphosphoglycerate-independent phosphoglycerate mutase: PGRAT_00915; 2,3-bisphosphoglycerate-dependent phosphoglycerate mutase: PGRAT_06260.

## Modules complete in this genome
  Serine biosynthesis, glycerate-3P => serine (M00020)
  Threonine biosynthesis, aspartate => homoserine => threonine (M00018)
  Glycine cleavage system (M00621)
